Organism: Quercus lobata
Source: MapMan bin assignment (PLAZA 5.0)

Genes assigned to this bin (2):
- QL09p048914
- QL09p048906

MapMan bin: Protein homeostasis > ubiquitin-proteasome system > ubiquitin-fold protein conjugation > ubiquitin conjugation (ubiquitylation) > ubiquitin-ligase E3 activities > U-Box E3 ligase activities > bifunctional co-chaperone and E3 ubiquitin ligase (CHIP)
Identifier: 19.2.2.1.4.2.3
Parent bin: Protein homeostasis > ubiquitin-proteasome system > ubiquitin-fold protein conjugation > ubiquitin conjugation (ubiquitylation) > ubiquitin-ligase E3 activities > U-Box E3 ligase activities
